PYY: predicted functional interactions
Reactome functional interaction network. Organism: Homo sapiens.

- PYY has a predicted functional interaction (classifier score) with PPY (0.90).